# Penicillin and cephalosporin biosynthesis - Leifsonia sp. PS1209
KEGG pathway leif00311
Organism: Leifsonia sp. PS1209 (Prokaryotes > Bacteria > Actinomycetota > Leifsonia)
Derived from the reference map by orthology, which does not show that the pathway is active here.
Only part of this genome's gene assignments is listed here.
Class: Metabolism > Biosynthesis of other secondary metabolites

Reactions:
Penicillin => Penicilloic acid. Penicillin + H2O <=> Penicilloic acid (R06363, EC 3.5.2.6). Catalysed by beta-lactamase class A: HF024_00920, bla (HF024_18270), HF024_18595, HF024_18600.
